Pathway: Aminobenzoate degradation - Cryobacterium sp. LW097
KEGG pathway cry00627
Organism: Cryobacterium sp. LW097 (Prokaryotes > Bacteria > Actinomycetota > Cryobacterium)
Derived from the reference map by orthology, which does not show that the pathway is active here.
Class: Metabolism > Xenobiotics biodegradation and metabolism

[Reactions]
* Benzoyl phosphate => Benzoate. Benzoyl phosphate + H2O <=> Benzoate + Orthophosphate (R01421, EC 3.6.1.7). Catalysed by acylphosphatase: B7495_13020.
* Benzamide => Benzoate. Benzamide + H2O <=> Benzoate + Ammonia (R05590, EC 3.5.1.4). Catalysed by amidase: B7495_03595, B7495_07040.
